One subsystem of Gut microbiome atlas model msp_0272, a genome-scale metabolic model of unclassified Blautia (metagenomic species pangenome msp_0272): 7 reactions.
The model file names no subsystems; reactions are grouped by the subsystem or pathway that their identifiers have in BiGG, VMH, KEGG or MetaCyc, so a group may be only a fragment of its pathway.

1. Selenomethionine methanethiol-lyase (deaminating), EC 4.4.1.11
   H2O + Selenomethionine ⇌ NH3 + 2-Oxobutyrate + Methaneselenol  (cytosol)

2. ATP:sulfate adenylyltransferase, EC 2.7.7.4
   ATP + Selenate ⇌ PPi + Adenylylselenate  (cytosol)

3. O-Succinyl-L-homoserine succinate-lyase (adding cysteine), EC 2.5.1.48
   Selenocysteine + O-Succinylhomoserine ⇌ Succinate + H+ + Selenocystathionine  (cytosol)

4. Selenocystathionine L-homocysteine-lyase (deaminating), EC 4.4.1.8
   H2O + Selenocystathionine → NH3 + Pyruvate + Selenohomocysteine  (cytosol)

5. O-Phosphorylhomoserine succinate-lyase (adding cysteine), EC 2.5.1.48
   Selenocysteine + O-Phosphorylhomoserine ⇌ Phosphate + H+ + Selenocystathionine  (cytosol)

6. Hydrogen selenide:NADP+ oxidoreductase, EC 1.8.1.-
   3 NADPH + 3 H+ + Selenite → 3 H2O + 3 NADP + Selenide  (cytosol)

7. ATP:selenide, water phosphotransferase, EC 2.7.9.3
   H2O + ATP + Selenide ⇌ Phosphate + AMP + 2 H+ + Selenophosphate  (cytosol)

Subsystem: Selenocompound metabolism